L-arginine biosynthesis in Chromobacterium alticapitis

Class: Amino-acid biosynthesis. Proteins placed by automatic annotation (unreviewed entries).

Sub-pathway: N(2)-acetyl-L-ornithine from L-glutamate
Step 1 of 4: amino-acid N-acetyltransferase (EC 2.3.1.1). Genes: argA (C2I19_21100, A0A2S5DAC2)
  L-glutamate + acetyl-CoA = N-acetyl-L-glutamate + CoA + H(+) [RHEA:24292]
Step 1 of 4: amino-acid N-acetyltransferase (EC 2.3.1.1); glutamate N-acetyltransferase (EC 2.3.1.35). Genes: argJ (C2I19_21495, A0A2S5DAE0)
  L-glutamate + acetyl-CoA = N-acetyl-L-glutamate + CoA + H(+) [RHEA:24292]
  N(2)-acetyl-L-ornithine + L-glutamate = N-acetyl-L-glutamate + L-ornithine [RHEA:15349]
Step 2 of 4: acetylglutamate kinase (EC 2.7.2.8). Genes: argB (C2I19_07450, A0A2S5DI31)
  N-acetyl-L-glutamate + ATP = N-acetyl-L-glutamyl 5-phosphate + ADP [RHEA:14629]
Step 3 of 4: N-acetyl-gamma-glutamyl-phosphate reductase (EC 1.2.1.38). Genes: argC (C2I19_07775, A0A2S5DHJ8)
  N-acetyl-L-glutamate 5-semialdehyde + phosphate + NADP(+) = N-acetyl-L-glutamyl 5-phosphate + NADPH + H(+) [RHEA:21588]
Step 4 of 4: acetylornithine transaminase (EC 2.6.1.11). Genes: argD (C2I19_07525, A0A2S5DHV0)
  N(2)-acetyl-L-ornithine + 2-oxoglutarate = N-acetyl-L-glutamate 5-semialdehyde + L-glutamate [RHEA:18049]

Sub-pathway: carbamoyl phosphate from bicarbonate
Step 1 of 1: carbamoyl-phosphate synthase (glutamine-hydrolyzing) (EC 6.3.5.5). Genes: carA (C2I19_08330, A0A2S5DHH8)
  hydrogencarbonate + L-glutamine + 2 ATP + H2O = carbamoyl phosphate + L-glutamate + 2 ADP + phosphate + 2 H(+) [RHEA:18633]
  L-glutamine + H2O = L-glutamate + NH4(+) [RHEA:15889]
Step 1 of 1: carbamoyl-phosphate synthase (glutamine-hydrolyzing) (EC 6.3.5.5); carbamoyl-phosphate synthase (ammonia) (EC 6.3.4.16). Genes: carB (C2I19_08320, A0A2S5DHJ3)
  hydrogencarbonate + L-glutamine + 2 ATP + H2O = carbamoyl phosphate + L-glutamate + 2 ADP + phosphate + 2 H(+) [RHEA:18633]
  hydrogencarbonate + NH4(+) + 2 ATP = carbamoyl phosphate + 2 ADP + phosphate + 2 H(+) [RHEA:18029]

Sub-pathway: L-arginine from L-ornithine and carbamoyl phosphate
Step 1 of 3: ornithine carbamoyltransferase (EC 2.1.3.3). Genes: argF (C2I19_11350, A0A2S5DFW4), C2I19_08210 (A0A2S5DHJ7)
  carbamoyl phosphate + L-ornithine = L-citrulline + phosphate + H(+) [RHEA:19513]
Step 2 of 3: argininosuccinate synthase (EC 6.3.4.5). Genes: argG (C2I19_11355, A0A2S5DFJ3)
  L-citrulline + L-aspartate + ATP = 2-(N(omega)-L-arginino)succinate + AMP + diphosphate + H(+) [RHEA:10932]
Step 3 of 3: argininosuccinate lyase (EC 4.3.2.1). Genes: argH (C2I19_03900, A0A2S5DIZ1)
  2-(N(omega)-L-arginino)succinate = fumarate + L-arginine [RHEA:24020]
